Organism: Medicago truncatula
Source: MapMan bin assignment (PLAZA 5.0)

Subgroup 1 (61):
Medtr3g094020, Medtr4g079500, Medtr2g045700, Medtr1g050502, Medtr4g094390, Medtr5g028850, Medtr2g086390, Medtr6g034945, Medtr7g015990, Medtr2g045670, Medtr7g104480, Medtr8g088650, Medtr2g099050, Medtr3g103360, Medtr1g023690, Medtr1g034500, Medtr6g026800, Medtr4g097440, Medtr3g010660, Medtr1g017570, Medtr6g016375, Medtr8g077950, Medtr8g086020, Medtr7g116890, Medtr3g117120,
Medtr5g022780, Medtr7g104190, Medtr1g087040, Medtr1g099030, Medtr7g017880, Medtr8g070820, Medtr1g008990, Medtr1g098590, Medtr8g043960, Medtr7g088090, Medtr2g086340, Medtr8g075130, Medtr4g072090, Medtr3g467120, Medtr2g090900, Medtr3g110010, Medtr3g101780, Medtr1g080920, Medtr3g112220, Medtr7g115140, Medtr7g109510, Medtr4g070860, Medtr5g015090, Medtr8g028150, Medtr3g109982,
Medtr5g088230, Medtr7g115120, Medtr4g073100, Medtr7g029400, Medtr5g075390, Medtr3g005230, Medtr1g022495, Medtr8g015250, Medtr4g085910, Medtr3g109310, Medtr7g088890

Subgroup 2 (5):
Medtr2g016330, Medtr8g094690, Medtr7g068860, Medtr2g016370, Medtr2g076140

Subgroup 3 (2):
Medtr3g436010, Medtr7g057160

TGA activity (15):
Medtr0126s0080 Medtr1g051025 Medtr1g111310 Medtr2g086420 Medtr3g044820 Medtr3g073560 Medtr3g087940 Medtr4g053250 Medtr5g054900 Medtr5g060950 Medtr7g089800 Medtr7g090020 Medtr7g092750 Medtr8g040120 Medtr8g091650

MapMan bin: RNA biosynthesis > transcriptional regulation > bZIP  transcription factor superfamily
Identifier: 15.5.4
Parent bin: RNA biosynthesis > transcriptional regulation
Child terms with annotated genes: RNA biosynthesis > transcriptional regulation > bZIP  transcription factor superfamily > transcription factor (bZIP) (61); RNA biosynthesis > transcriptional regulation > bZIP  transcription factor superfamily > transcription factor (DOG) (5); RNA biosynthesis > transcriptional regulation > bZIP  transcription factor superfamily > transcription factor (HY5) (2); RNA biosynthesis > transcriptional regulation > bZIP  transcription factor superfamily > TGA transcription factor activity (15)
